2714355.3 (emmamglass/ProbioticsAndWomensHealth): Terpenoid backbone biosynthesis
Organism: Vescimonas coprocola
15 reactions and 10 genes.
The model file names no subsystems; reactions are grouped by the subsystem or pathway that their identifiers have in BiGG, VMH, KEGG or MetaCyc, so a group may be only a fragment of its pathway.
Identifiers like ova:OBV_19440 are KEGG genes, often of other species, which seem to stand in for this genome's matching genes.

1. (E)-4-hydroxy-3-methylbut-2-en-1-yl-diphosphate:oxidized ferredoxin (rxn32619_c), EC 1.17.7.1
   2-C-methyl-D-erythritol2-4-cyclodiphosphate + 2 Reducedferredoxin + 2 H+ ⇌ 1-Hydroxy-2-methyl-2-butenyl 4-diphosphate + 2 Oxidizedferredoxin + H2O  (cytosol)
   Genes: ova:OBV_19440

2. (E)-4-hydroxy-3-methylbut-2-en-1-yl diphosphate reductase (rxn26481_c), EC 1.17.1.2
   NADH + H+ + 1-Hydroxy-2-methyl-2-butenyl 4-diphosphate → DMAPP + H2O + NAD  (cytosol)
   Genes: thep:DYI95_005535 or piv:NCTC13079_00754

3. (2E,6E)-farnesyl diphosphate synthetase (rxn38135_c), EC 2.5.1.1
   Isopentenyldiphosphate + DMAPP → PPi + H+ + Geranyldiphosphate  (cytosol)
   Genes: ova:OBV_23640

4. (2E,6E)-farnesyl diphosphate synthase (rxn38104_c), EC 2.5.1.10
   Geranyldiphosphate + Isopentenyldiphosphate → PPi + H+ + Farnesyldiphosphate  (cytosol)
   Genes: ova:OBV_23640

5. Heppp Synthase (rxn29019_c), EC 2.5.1.30
   Farnesyldiphosphate + 4 Isopentenyldiphosphate → all-trans-Heptaprenyl diphosphate + 4 PPi + 4 H+  (cytosol)
   Genes: sth:STH903 or obj:EIO64_14510

6. Trans,Trans-Farnesyl-Diphosphate:Isopentenyl-Diphosphate Farnesyltranstransferase (rxn38099_c), EC 2.5.1.29
   Isopentenyldiphosphate + Farnesyldiphosphate → Geranylgeranyl diphosphate + PPi + H+  (cytosol)
   Genes: ova:OBV_23640

7. Isopentenylpyrophosphate Isomerase (rxn19935_c), EC 5.3.3.2
   Isopentenyldiphosphate ⇌ DMAPP  (cytosol)

8. (E)-4-hydroxy-3-methylbut-2-en-1-yl diphosphate reductase (rxn19956_c), EC 1.17.1.2
   NADPH + H+ + 1-Hydroxy-2-methyl-2-butenyl 4-diphosphate → NADP + Isopentenyldiphosphate + H2O  (cytosol)
   Genes: thep:DYI95_005535 or piv:NCTC13079_00754

9. Di-Trans,Poly-Cis-Decaprenyl-Diphosphate:Isopentenyl-Diphosphate (rxn32376_c), EC 2.5.1.31
   trans,trans,cis-Geranylgeranyl diphosphate + 7 Isopentenyldiphosphate → 7 PPi + 7 H+ + Bactoprenyl diphosphate  (cytosol)
   Genes: ova:OBV_19400

10. Isopentenyl Phosphate Kinase (rxn20839_c), EC 2.7.4.-, 2.7.4.26
   ATP + H+ + Isopentenyl phosphate ⇌ ADP + Isopentenyldiphosphate  (cytosol)

11. Cdp-Me Kinase (rxn27525_c), EC 2.7.1.148
   4--cytidine5-diphospho-2-C-methyl-D-erythritol + ATP ⇌ 2-phospho-4--cytidine5-diphospho-2-C-methyl-D-erythritol + ADP + H+  (cytosol)
   Genes: obj:EIO64_17445

12. 1-Deoxy-D-xylulose-5-phosphate isomeroreductase (rxn19646_c), EC 1.1.1.267
   2-C-methyl-D-erythritol4-phosphate + NADP ⇌ NADPH + H+ + 1-deoxy-D-xylulose5-phosphate  (cytosol)
   Genes: obj:EIO64_01035

13. 2-C-methyl-D-erythritol 2,4-cyclodiphosphate synthase (rxn28646_c), EC 4.6.1.12
   CMP + 2-C-methyl-D-erythritol2-4-cyclodiphosphate → 2-phospho-4--cytidine5-diphospho-2-C-methyl-D-erythritol  (cytosol)
   Genes: obj:EIO64_00425

14. ATP:(R)-mevalonate 5-phosphotransferase (rxn01607_c), EC 2.7.1.36
   Mevalonic acid + ATP ⇌ 5-phosphomevalonate + ADP + H+  (cytosol)

15. (R)-Mevalonate:NADP+ oxidoreductase (CoA acylating) (rxn01501_c), EC 1.1.1.34
   2 NADP + CoA + Mevalonic acid ⇌ 2 NADPH + 2 H+ + HMG-CoA  (cytosol)